A KEGG organism pathway
Organism: Chryseobacterium nakagawai (Prokaryotes > Bacteria > Bacteroidota > Chryseobacterium)
Genes are placed on KEGG's reference pathway by orthology. The organism may not use every step.

## Genes
* htpG (EG343_10145): molecular chaperone HtpG [K04079]
* EG343_21130: Hsp20/alpha crystallin family protein [K13993]

The pathway described above: Protein processing in endoplasmic reticulum - Chryseobacterium nakagawai
KEGG pathway cnk04141
Class: Genetic Information Processing > Folding, sorting and degradation

The endoplasmic reticulum (ER) is a subcellular organelle where proteins are folded with the help of lumenal chaperones. Newly synthesized peptides enter the ER via the sec61 pore and are glycosylated. Correctly folded proteins are packaged into transport vesicles that shuttle them to the Golgi complex. Misfolded proteins are retained within the ER lumen in complex with molecular chaperones. Proteins that are terminally misfolded bind to BiP and are directed toward degradation through the proteasome in a process called ER-associated degradation (ERAD). Accumulation of misfolded proteins in the ER causes ER stress and activates a signaling pathway called the unfolded protein response (UPR). In certain severe situations, however, the protective mechanisms activated by the UPR are not sufficient to restore normal ER function and cells die by apoptosis.
